Organism: Rattus rattus
Source: Rat Genome Database Pathway Ontology annotations
Evidence codes: ISO sequence orthology

Genes annotated directly (1):
- Vhl (von Hippel-Lindau tumor suppressor): ISO PMID:22035299

Pathway: altered hypoxia inducible factor pathway
A hypoxia inducible pathway that deviates from what its normal course should be. Mutations in the von Hippel-Lindau (Vhl), the E3 ubiquitin ligase which targets Hif alpha for degradation under normoxic conditions, lead to a constitutively active pathway regardless the levels of oxygen. Mutations in Vhl and a number of other genes have been implicated in renal cancers.
Identifier: PW:0001102
Parent terms: is a hypoxia inducible factor pathway; is a altered oxygen homeostasis pathway; is a altered transcription factor mediated signaling pathway; is a altered transcription pathway via transcription factor mediated signaling
